A KEGG organism pathway
Organism: Pantoea phytobeneficialis (Prokaryotes > Bacteria > Enterobacteria > Pantoea)
Projected from a reference pathway through KEGG orthologs, so not all of it need apply to this organism.

## Reactions
Lactosylceramide => Glucosylceramide. Lactosylceramide + H2O <=> Glucosylceramide + D-Galactose (R03355, EC 3.2.1.23). Catalysed by beta-galactosidase: lacZ (CTZ24_04550).
Gangliotriaosylceramide-II3 sulfate => Lactosylceramide sulfate. Gangliotriaosylceramide-II3 sulfate + H2O <=> Lactosylceramide sulfate + N-Acetyl-D-galactosamine (R12963, EC 3.2.1.52). Catalysed by hexosaminidase: CTZ24_02730, CTZ24_15465.
Globoside => alpha-D-Galactosyl-(1->4)-beta-D-galactosyl-(1->4)-beta-D-glucosyl-(1<->1)-ceramide. alpha-D-Galactosyl-(1->4)-beta-D-galactosyl-(1->4)-beta-D-glucosyl-(1<->1)-ceramide + N-Acetyl-D-galactosamine <=> Globoside + H2O (R04184, EC 3.2.1.52). Catalysed by hexosaminidase: CTZ24_02730, CTZ24_15465.
N-Acetyl-D-galactosaminyl-(N-acetylneuraminyl)-D-galactosyl-D-glucosylceramide => GM3. N-Acetyl-D-galactosaminyl-(N-acetylneuraminyl)-D-galactosyl-D-glucosylceramide + H2O <=> GM3 + N-Acetyl-D-galactosamine (R04586, EC 3.2.1.52). Catalysed by hexosaminidase: CTZ24_02730, CTZ24_15465.
GA2 => Lactosylceramide. GA2 + H2O <=> Lactosylceramide + N-Acetyl-D-galactosamine (R03492, EC 3.2.1.52). Catalysed by hexosaminidase: CTZ24_02730, CTZ24_15465.

Name of this pathway: Sphingolipid metabolism - Pantoea phytobeneficialis
KEGG pathway ppho00600
Class: Metabolism > Lipid metabolism
